Pathway: Taurine and hypotaurine metabolism - Brachyspira hyodysenteriae ATCC 27164
KEGG pathway bhd00430
Organism: Brachyspira hyodysenteriae ATCC 27164 (Prokaryotes > Bacteria > Spirochaetota > Brachyspira)
Genes are placed on KEGG's reference pathway by orthology. The organism may not use every step.
Class: Metabolism > Metabolism of other amino acids

Phosphate acetyltransferase-acetate kinase pathway, acetyl-CoA => acetate (module M00579, complete in this genome):
1. Acetyl-CoA <=> Acetyl phosphate. Acetyl-CoA + Orthophosphate <=> CoA + Acetyl phosphate (R00230, EC 2.3.1.8). Catalysed by phosphate acetyltransferase: BHYOB78_01460.
2. Acetyl phosphate <=> Acetate. ATP + Acetate <=> ADP + Acetyl phosphate (R00315, EC 2.7.2.1). Catalysed by acetate kinase: BHYOB78_02080.

Further reactions:
- Taurine => 5-L-Glutamyl-taurine. (5-L-Glutamyl)-peptide + Taurine <=> Peptide + 5-L-Glutamyl-taurine (R01687, EC 2.3.2.2). Catalysed by gamma-glutamyltranspeptidase / glutathione hydrolase: BHYOB78_12190.

Modules complete in this genome:
- Phosphate acetyltransferase-acetate kinase pathway, acetyl-CoA => acetate (M00579)
